A KEGG organism pathway
Organism: Desulfococcus multivorans (Prokaryotes > Bacteria > Thermodesulfobacteriota > Desulfococcus)
Genes are placed on KEGG's reference pathway by orthology. The organism may not use every step.

[Genes]
  recJ (Dmul_24300): RecJ: single.stranded-DNA-specific exonuclease [K07462; EC 3.1.-.-]
  ssb (Dmul_28920): Ssb: singel-stranded DNA-binding protein, helix-destabilizing [K03111]
  recO (Dmul_12380): RecO: DNA repair protein [K03584]
  recR (Dmul_15580): RecR: recombination protein R [K06187]
  recA (Dmul_10230): RecA: recombinase A [K03553]
  polA (Dmul_05720): PolA: DNA polymerase I [K02335; EC 2.7.7.7]
  ruvA (Dmul_27150): RuvA: holliday junction ATP-dependent DNA helicase, subunit alpha [K03550]
  ruvB (Dmul_27160): RuvB: holliday junction ATP-dependent DNA helicase, subunit beta [K03551; EC 5.6.2.4]
  ruvC (Dmul_27140): RuvC: crossover junction endodeoxyribonuclease [K01159; EC 3.1.21.10]
  Dmul_36760: AAA ATPase [K03655; EC 5.6.2.4]
  recB (Dmul_09130): RecB: exodeoxyribonuclease V, subunit beta [K03582; EC 3.1.11.5]
  recC (Dmul_09140): RecC: exodeoxyribonuclease V, subunit gamma [K03583; EC 3.1.11.5]
  Dmul_30800: helicase, RecD/TraA family [K03581; EC 3.1.11.5]
  recD (Dmul_09040): RecD: exodeoxyribonuclease V, subunit alpha [K03581; EC 3.1.11.5]
  dnaE2 (Dmul_25220): DnaE2: DNA-directed DNA polymerase III, subunit alpha [K02337; EC 2.7.7.7]
  dnaN (Dmul_39170): DnaN: DNA polymerase III, subunit beta [K02338; EC 2.7.7.7]
  dnaX (Dmul_15600): DnaX: DNA polymerase III, subunit gamma/tau [K02343; EC 2.7.7.7]
  holA (Dmul_20570): HolA: putative DNA-directed DNA polymerase III, subunit delta [K02340; EC 2.7.7.7]
  holB (Dmul_14400): HolB: predicted DNA-directed DNA polymerase III, subunit delta [K02341; EC 2.7.7.7]
  priA (Dmul_34690): primosomal protein N [K04066; EC 5.6.2.4]

The pathway described above: Homologous recombination - Desulfococcus multivorans
KEGG pathway dml03440
Class: Genetic Information Processing > Replication and repair
